One subsystem of phaeogem Chrysoparadoxa australica, a genome-scale metabolic model of Chrysoparadoxa australica: 4 reactions and 19 genes.

1. Deoxycytidine aminohydrolase
   H+ + H2O + 2'-deoxycytidine => ammonium + 2'-deoxyuridine  (cytosol)
   Genes: (C_australica_Contig_90_20_1) or (C_australica_Contig_158_6_1) or (C_australica_Contig_8956_1_1) or (C_australica_Contig_1421_1_1) or (C_australica_Contig_1239_2_1) or (C_australica_Contig_16510_2_1)

2. ATP:deoxyuridine 5'-phosphotransferase
   2'-deoxyuridine + ATP => H+ + dUMP + ADP  (cytosol)
   Genes: (C_australica_Contig_11206_3_1) or (C_australica_Contig_4903_1_1)

3. 5,10-Methylenetetrahydrofolate:dUMP C-methyltransferase
   a 5,10-methylenetetrahydrofolate + dUMP => dTMP + a 7,8-dihydrofolate  (cytosol)
   Genes: (C_australica_Contig_690_7_2) or (C_australica_Contig_1029_2_1) or (C_australica_Contig_3664_1_1) or (C_australica_Contig_18608_1_1) or (C_australica_Contig_16273_1_1 and C_australica_Contig_9172_1_1) or (C_australica_Contig_304_9_2) or (C_australica_Contig_2554_1_1) or (C_australica_Contig_3664_1_1 and C_australica_Contig_65_21_4) or (C_australica_Contig_16273_1_1 and C_australica_Contig_690_7_2 and C_australica_Contig_9172_1_1 and C_australica_Contig_18608_1_1) or (C_australica_Contig_529_12_2) or (C_australica_Contig_16273_1_1 and C_australica_Contig_9172_1_1 and C_australica_Contig_18608_1_1) or (C_australica_Contig_189_18_2)

4. ATP:thymidine 5'-phosphotransferase
   thymidine + ATP => H+ + dTMP + ADP  (cytosol)
   Genes: (C_australica_Contig_11206_3_1) or (C_australica_Contig_4903_1_1)

Subsystem: pyrimidine deoxyribonucleosides salvage